Organism: Klebsiella terrigena. Proteins placed by automatic annotation (unreviewed entries).

Sub-pathway: L-cysteine from L-serine
Step 1 of 2: serine O-acetyltransferase (EC 2.3.1.30). Genes: cysE_1 (NCTC9997_00466, A0A1V2BNG0)
  L-serine + acetyl-CoA = O-acetyl-L-serine + CoA [RHEA:24560]
Step 2 of 2: cysteine synthase (EC 2.5.1.47). Genes: cysK_1 (NCTC9997_01826, A0A1V2BG72), cysM_1 (NCTC9997_01818, A0A4U9CZB5)
  O-acetyl-L-serine + hydrogen sulfide = L-cysteine + acetate [RHEA:14829]

Pathway: L-cysteine biosynthesis (amino-acid biosynthesis) in Klebsiella terrigena.
